IMP biosynthesis via salvage pathway in Pterocles gutturalis

Class: Purine metabolism. Proteins placed by automatic annotation (unreviewed entries).

Other members. Genes: N339_04854 (A0A093BUB0), N339_08340 (A0A093C4I0)
